Organism: Mucilaginibacter terrigena. Proteins placed by automatic annotation (unreviewed entries).

Sub-pathway: 7,8-diaminononanoate from 8-amino-7-oxononanoate (SAM route)
Step 1 of 1: adenosylmethionine--8-amino-7-oxononanoate transaminase (EC 2.6.1.62). Genes: bioA (EWM62_00875, A0A4Q5LRG1)
  (8S)-8-amino-7-oxononanoate + S-adenosyl-L-methionine = S-adenosyl-4-methylsulfanyl-2-oxobutanoate + (7R,8S)-7,8-diammoniononanoate [RHEA:16861]

Sub-pathway: biotin from 7,8-diaminononanoate
Step 1 of 2: dethiobiotin synthase (EC 6.3.3.3). Genes: bioD (EWM62_01170, A0A4Q5LRF1)
  (7R,8S)-7,8-diammoniononanoate + CO2 + ATP = (4R,5S)-dethiobiotin + ADP + phosphate + 3 H(+) [RHEA:15805]
  (7R,8S)-8-amino-7-(carboxyamino)nonanoate + ATP = (4R,5S)-dethiobiotin + ADP + phosphate + H(+) [RHEA:63684]
Step 2 of 2: biotin synthase (EC 2.8.1.6). Genes: bioB (EWM62_02375, A0A4Q5LS07)
  (4R,5S)-dethiobiotin + (sulfur carrier)-SH + 2 reduced [2Fe-2S]-[ferredoxin] + 2 S-adenosyl-L-methionine = (sulfur carrier)-H + biotin + 2 5'-deoxyadenosine + 2 L-methionine + 2 oxidized [2Fe-2S]-[ferredoxin] [RHEA:22060]

Pathway: biotin biosynthesis (cofactor biosynthesis) in Mucilaginibacter terrigena.
